One subsystem of Gut microbiome atlas model msp_0425, a genome-scale metabolic model of unclassified Clostridiales 6 (metagenomic species pangenome msp_0425): 3 reactions.
The model file names no subsystems; reactions are grouped by the subsystem or pathway that their identifiers have in BiGG, VMH, KEGG or MetaCyc, so a group may be only a fragment of its pathway.

reaction | equation | compartment | EC | gene rule | PMID
D-Fructose-1,6-bisphosphate D-glyceraldehyde-3-phosphate-lyase | D-fructose-1,6-bisphosphate <=> Glycerone-phosphate + Glyceraldehyde3-phosphate | cytosol | 4.1.2.13 | - | -
rxn07849 | H2O + Formylmethanofuran <=> Formate + Methanofuran | cytosol | 1.2.99.5 | - | -
Formate:NADP+ oxidoreductase | NADP + Formate => NADPH + CO2 | cytosol | 1.2.1.43 | - | -

Subsystem: Methane metabolism